Phospholipid metabolism in Micromonospora siamensis

Class: Lipid metabolism. Proteins placed by automatic annotation (unreviewed entries).

Member: phosphate acyltransferase (EC 2.3.1.274). Genes: plsX (GA0074704_2000, A0A1C5HME0)
  a fatty acyl-[ACP] + phosphate = an acyl phosphate + holo-[ACP] [RHEA:42292]
Other members. Genes: GA0074704_2167 (A0A1C5HQZ6), GA0074704_3504 (A0A1C5IJ70)
